Membrane bioenergetics in Myxococcus fulvus HW 1
Subsystem of EMBL GEMs Myxococcus fulvus HW 1, a genome-scale metabolic model of Myxococcus fulvus HW 1. It holds 3 reactions and 1 gene.
The model file names no subsystems; reactions are grouped by the subsystem or pathway that their identifiers have in BiGG, VMH, KEGG or MetaCyc, so a group may be only a fragment of its pathway.

reaction | equation | compartment | EC | gene rule | PMID
CYTB_B2: Menaquinol oxidase  71 protons | 2 H+ [cytosol] + 0.5 O2 [cytosol] + Menaquinol 7 [cytosol] => H2O [cytosol] + 2 H+ [extracellular space] + Menaquinone 7 [cytosol] | several | - | - | -
NADH4: NADH dehydrogenase  Menaquinone 7  no proton | H+ + Nicotinamide adenine dinucleotide - reduced + Menaquinone 7 => Nicotinamide adenine dinucleotide + Menaquinol 7 | cytosol | - | WP_043709002.1 | -
NTR3B: Nitrate reductase | 2 H+ [cytosol] + Nitrate [cytosol] + Menaquinol 7 [cytosol] => H2O [cytosol] + Nitrite [cytosol] + 2 H+ [extracellular space] + Menaquinone 7 [cytosol] | several | - | - | -